One subsystem of EMBL GEMs Arthrobacter subterraneus NP 1H, a genome-scale metabolic model of Arthrobacter subterraneus NP 1H: 6 reactions and 4 genes.
The model file names no subsystems; reactions are grouped by the subsystem or pathway that their identifiers have in BiGG, VMH, KEGG or MetaCyc, so a group may be only a fragment of its pathway.

1. Lysine oxygenase, EC 1.13.12.2
   L-Lysine + O2 => CO2 + H+ + H2O + 5-Aminopentanamide  (cytosol)

2. APENTAMAH, EC 3.5.1.30
   H2O + 5-Aminopentanamide => 5-Aminopentanoate + Ammonia  (cytosol)

3. 5-aminopentanoate:2-oxoglutarate aminotransferase, EC 2.6.1.48
   2-Oxoglutarate + 5-Aminopentanoate <=> L-Glutamate + 5-Oxopentanoate  (cytosol)
   Genes: WP_090587098.1

4. Glutarate-semialdehyde:NAD+ oxidoreductase, EC 1.2.1.20
   H2O + NAD+ + 5-Oxopentanoate => 2 H+ + NADH + Glutarate  (cytosol)
   Genes: WP_026545871.1 or WP_090587095.1

5. Glutaryl-CoA synthetase, EC 6.2.1.6
   ATP + CoA + Glutarate => ADP + Phosphate + Glutaryl-CoA  (cytosol)

6. Glutaryl-CoA dehydrogenase (citosol), EC 1.3.99.7
   FAD + H+ + Glutaryl-CoA => Crotonoyl-CoA + CO2 + FADH2  (cytosol)
   Genes: WP_090587926.1

Genes: WP_090587098.1, WP_090587926.1, WP_026545871.1, WP_090587095.1

Subsystem: Lysine metabolism